A KEGG organism pathway
Organism: Candida tropicalis (Eukaryotes > Fungi > Ascomycetes > Pichiomycetes)
The steps and any description are KEGG's general ones. This genome's genes are matched to them by orthology.

Genes
- CTRG_02345: predicted protein [K03657; EC 5.6.2.4]
- CTRG_02424: RING-box protein 1A [K03868; EC 2.3.2.32]
- CTRG_04267: conserved hypothetical protein [K10609]
- CTRG_05587: conserved hypothetical protein [K10838]
- CTRG_01276: conserved hypothetical protein [K10839]
- CTRG_02555: conserved hypothetical protein [K10570]
- CTRG_02670: conserved hypothetical protein [K10841]
- CTRG_04456: DNA-directed RNA polymerase II 140 kDa polypeptide [K03010; EC 2.7.7.6]
- CTRG_03853: DNA-directed RNA polymerase II 45 kDa polypeptide [K03011]
- CTRG_01612: hypothetical protein [K03012]
- CTRG_03566: DNA-directed RNA polymerases II 24 kDa polypeptide [K03013]
- CTRG_02692: DNA-directed RNA polymerases I [K03014]
- CTRG_04454: DNA-directed RNA polymerase II 19 kDa polypeptide [K03015]
- CTRG_00528: DNA-directed RNA polymerases I [K03016]
- CTRG_01737: DNA-directed RNA polymerase II subunit 9 [K03017]
- CTRG_00281: DNA-directed RNA polymerases II subunit [K03007]
- CTRG_03714: DNA-directed RNA polymerases I [K03009]
- CTRG_04213: serine/threonine-protein kinase KIN28 [K02202; EC 2.7.11.22, 2.7.11.23]
- CTRG_05286: conserved hypothetical protein [K10842]
- CTRG_04588: hypothetical protein [K06634]
- CTRG_00802: DNA repair helicase RAD25 [K10843; EC 5.6.2.4]
- CTRG_04956: DNA repair helicase RAD3 [K10844; EC 5.6.2.3]
- CTRG_05493: RNA polymerase II transcription factor B subunit 5 [K10845]
- CTRG_00308: conserved hypothetical protein [K03141]
- CTRG_01241: suppressor of stem-loop protein 1 [K03142]
- CTRG_02929: hypothetical protein [K03143]
- CTRG_00586: TFIIH basal transcription factor complex subunit 2 [K03144]
- CTRG_00480: hypothetical protein [K10846]
- CTRG_05009: DNA repair protein RAD14 [K10847]
- CTRG_01108: conserved hypothetical protein [K07466]
- CTRG_01746: conserved hypothetical protein [K10739]
- CTRG_03391: conserved hypothetical protein [K10740]
- CTRG_02028: hypothetical protein [K10848; EC 3.1.-.-]
- CTRG_04825: conserved hypothetical protein [K10849]
- CTRG_05098: DNA polymerase delta catalytic subunit [K02327; EC 2.7.7.7]
- CTRG_06077: conserved hypothetical protein [K02328]
- CTRG_04830: conserved hypothetical protein [K03504]
- CTRG_00708: DNA polymerase epsilon [K02324; EC 2.7.7.7]
- CTRG_05871: hypothetical protein [K02325; EC 2.7.7.7]
- CTRG_01115: predicted protein [K02326; EC 2.7.7.7]
- CTRG_04576: hypothetical protein [K03506; EC 2.7.7.7]
- CTRG_00214: conserved hypothetical protein [K04802]
- CTRG_01529: activator 1 95 kDa subunit [K10754]
- CTRG_04872: activator 1 41 kDa subunit [K10755]
- CTRG_05466: activator 1 40 kDa subunit [K10756]
- CTRG_01161: activator 1 40 kDa subunit [K10756]
- CTRG_02631: DNA ligase I, mitochondrial precursor [K10747; EC 6.5.1.1, 6.5.1.6, 6.5.1.7]

This pathway is Nucleotide excision repair - Candida tropicalis.
KEGG pathway ctp03420
Class: Genetic Information Processing > Replication and repair

Nucleotide excision repair (NER) is a mechanism to recognize and repair bulky DNA damage caused by compounds, environmental carcinogens, and exposure to UV-light. In humans hereditary defects in the NER pathway are linked to at least three diseases: xeroderma pigmentosum (XP), Cockayne syndrome (CS), and trichothiodystrophy (TTD). The repair of damaged DNA involves at least 30 polypeptides within two different sub-pathways of NER known as transcription-coupled repair (TCR-NER) and global genome repair (GGR-NER). TCR refers to the expedited repair of lesions located in the actively transcribed strand of genes by RNA polymerase II (RNAP II). In GGR-NER the first step of damage recognition involves XPC-hHR23B complex together with XPE complex (in prokaryotes, uvrAB complex). The following steps of GGR-NER and TCR-NER are similar.
